Organism: Oropetium thomaeum
Source: MapMan bin assignment (PLAZA 5.0)

Genes assigned to this bin (3):
- Ot_Chr3_g09739
- Ot_Chr4_g00731
- Ot_Chr9_g23185

MapMan bin: RNA biosynthesis > transcriptional regulation > transcriptional repression > transcriptional co-repressor (TPL/TPR)
Identifier: 15.5.51.1
Parent bin: RNA biosynthesis > transcriptional regulation > transcriptional repression
